Corynebacterium auriscanis 20KM1400

Carbohydrate-active enzymes of this genome, by CAZy family (locus or protein name [GenBank protein]).
Taxonomy ID: 99807
Lineage: cellular organisms; Bacteria; Bacillati; Actinomycetota; Actinomycetes; Mycobacteriales; Corynebacteriaceae; Corynebacterium
Glycoside Hydrolases (GH) in 17 proteins; GlycosylTransferases (GT) in 25 proteins; Carbohydrate Esterases (CE) in 4 proteins; Carbohydrate-Binding Modules (CBM) in 3 proteins

GH1 (1): ACEN2B_03485 [XSE59097.1]
GH3 (1): ACEN2B_05085 [XSE59380.1]
GH13 (2): ACEN2B_08110 (TreY) [XSE58019.1]; ACEN2B_00230 [XSE58506.1]
GH25 (1): ACEN2B_04510 [XSE59279.1]
GH32 (1): ACEN2B_00495 [XSE58555.1]
GH65 (1): ACEN2B_02950 [XSE58998.1]
GH76 (1): ACEN2B_05370 [XSE57549.1]
GH77 (1): ACEN2B_07375 [XSE57891.1]
GH183 (1): ACEN2B_08385 [XSE58066.1]
GHnc (4): ACEN2B_01040 (fragment) [XSE58654.1]; ACEN2B_04325 (fragment) [XSE59243.1]; ACEN2B_06410 [XSE57723.1]; ACEN2B_00875 [XSE58624.1]
GT2 (7): ACEN2B_08880 [XSE58151.1]; ACEN2B_03760 [XSE59144.1]; ACEN2B_01540 [XSE58750.1]; ACEN2B_04745 [XSE59435.1]; ACEN2B_03020 [XSE59011.1]; ACEN2B_00090 [XSE58479.1]; ACEN2B_03015 [XSE59010.1]
GT4 (7): ACEN2B_02885 (MshA) [XSE58985.1]; ACEN2B_05050 [XSE59374.1]; ACEN2B_00070 [XSE58475.1]; ACEN2B_02645 [XSE58942.1]; ACEN2B_00490 (GlgA) [XSE58554.1]; ACEN2B_09540 [XSE58266.1]; ACEN2B_07855 [XSE57974.1]
GT20 (1): ACEN2B_06050 [XSE57669.1]
GT28 (1): ACEN2B_07980 (MurG) [XSE57995.1]
GT39 (1): ACEN2B_01075 [XSE59545.1]
GT51 (2): ACEN2B_03215 [XSE59424.1]; ACEN2B_03900 [XSE59426.1]
GT53 (1): ACEN2B_04535 [XSE59284.1]
GT85 (1): ACEN2B_04540 [XSE59285.1]
GT87 (2): ACEN2B_04370 [XSE59251.1]; ACEN2B_10455 [XSE58425.1]
GT119 (2): ACEN2B_07975 [XSE57994.1]; ACEN2B_04250 [XSE59231.1]
CE1 (2): ACEN2B_04890 [XSE59344.1]; ACEN2B_04880 [XSE59342.1]
CE14 (2): ACEN2B_00800 (McA) [XSE58613.1]; ACEN2B_00565 (MshB) [XSE58569.1]
CBM48+GH13 (3): ACEN2B_08125 (GlgX) [XSE58022.1]; ACEN2B_08085 (TreZ) [XSE58014.1]; ACEN2B_00235 (GlgB) [XSE58507.1]